Putative Transporters in Desulfovibrio zosterae DSM 11974
Subsystem of EMBL GEMs Desulfovibrio zosterae DSM 11974, a genome-scale metabolic model of Desulfovibrio zosterae DSM 11974. It holds 3 reactions and 2 genes.
The model file names no subsystems; reactions are grouped by the subsystem or pathway that their identifiers have in BiGG, VMH, KEGG or MetaCyc, so a group may be only a fragment of its pathway.

- 4-Aminobutanoate [cytosol] + L-Glutamate [extracellular space] <=> L-Glutamate [cytosol] + 4-Aminobutanoate [extracellular space]. 4-aminobutyrate/glutamate antiport, encoded by WP_035074721.1.
- 3-hydroxycinnamic acid [extracellular space] + H+ [extracellular space] <=> 3-hydroxycinnamic acid [cytosol] + H+ [cytosol]. 3-hydroxycinnamic acid transport via proton symport, reversible, encoded by WP_035075196.1.
- 3-(3-hydroxy-phenyl)propionate [extracellular space] + H+ [extracellular space] <=> 3-(3-hydroxy-phenyl)propionate [cytosol] + H+ [cytosol]. 3-(3-hydroxyphenyl)propionate transport via proton symport, reversible, encoded by WP_035075196.1.